Peptidoglycan biosynthesis - Mycolicibacterium diernhoferi
KEGG pathway mdf00550
Organism: Mycolicibacterium diernhoferi (Prokaryotes > Bacteria > Actinomycetota > Mycolicibacterium)
The steps and any description are KEGG's general ones. This genome's genes are matched to them by orthology.
Class: Metabolism > Glycan biosynthesis and metabolism

## Reactions
* UDP-N-acetyl-alpha-D-glucosamine => UDP-N-acetyl-3-(1-carboxyvinyl)-D-glucosamine. Phosphoenolpyruvate + UDP-N-acetyl-alpha-D-glucosamine <=> UDP-N-acetyl-3-(1-carboxyvinyl)-D-glucosamine + Orthophosphate (R00660, EC 2.5.1.7). Catalysed by UDP-N-acetylglucosamine 1-carboxyvinyltransferase: murA (K0O62_21105).
* UDP-N-acetyl-3-(1-carboxyvinyl)-D-glucosamine => UDP-N-acetylmuramate. UDP-N-acetylmuramate + NAD+ <=> UDP-N-acetyl-3-(1-carboxyvinyl)-D-glucosamine + NADH + H+ (R03191, EC 1.3.1.98). Catalysed by UDP-N-acetylmuramate dehydrogenase: K0O62_04225.
* UDP-N-acetylmuramate => UDP-N-acetylmuramoyl-L-alanine. ATP + UDP-N-acetylmuramate + L-Alanine <=> ADP + Orthophosphate + UDP-N-acetylmuramoyl-L-alanine (R03193, EC 6.3.2.8). Catalysed by UDP-N-acetylmuramate--alanine ligase: murC (K0O62_17660).
* UDP-N-acetylmuramoyl-L-alanine => UDP-N-acetylmuramoyl-L-alanyl-D-glutamate. ATP + UDP-N-acetylmuramoyl-L-alanine + D-Glutamate <=> ADP + Orthophosphate + UDP-N-acetylmuramoyl-L-alanyl-D-glutamate (R02783, EC 6.3.2.9). Catalysed by UDP-N-acetylmuramoylalanine--D-glutamate ligase: murD (K0O62_13465).
* UDP-N-acetylmuramoyl-L-alanyl-gamma-D-glutamyl-L-lysine + D-Alanyl-D-alanine => UDPMurNAc(oyl-L-Ala-D-gamma-Glu-L-Lys-D-Ala-D-Ala). ATP + UDP-N-acetylmuramoyl-L-alanyl-gamma-D-glutamyl-L-lysine + D-Alanyl-D-alanine <=> ADP + Orthophosphate + UDPMurNAc(oyl-L-Ala-D-gamma-Glu-L-Lys-D-Ala-D-Ala) (R04573, EC 6.3.2.10). Catalysed by UDP-N-acetylmuramoyl-tripeptide--D-alanyl-D-alanine ligase: K0O62_17680.
* UDPMurNAc(oyl-L-Ala-D-gamma-Glu-L-Lys-D-Ala-D-Ala) + di-trans,poly-cis-Undecaprenyl phosphate => MurAc(oyl-L-Ala-D-gamma-Glu-L-Lys-D-Ala-D-Ala)-diphospho-undecaprenol. UDPMurNAc(oyl-L-Ala-D-gamma-Glu-L-Lys-D-Ala-D-Ala) + di-trans,poly-cis-Undecaprenyl phosphate <=> UMP + MurAc(oyl-L-Ala-D-gamma-Glu-L-Lys-D-Ala-D-Ala)-diphospho-undecaprenol (R05629, EC 2.7.8.13). Catalysed by phospho-N-acetylmuramoyl-pentapeptide-transferase: mraY (K0O62_17675).
* MurAc(oyl-L-Ala-D-gamma-Glu-L-Lys-D-Ala-D-Ala)-diphospho-undecaprenol => Undecaprenyl-diphospho-N-acetylmuramoyl-(N-acetylglucosamine)-L-alanyl-gamma-D-glutamyl-L-lysyl-D-alanyl-D-alanine. MurAc(oyl-L-Ala-D-gamma-Glu-L-Lys-D-Ala-D-Ala)-diphospho-undecaprenol + UDP-N-acetyl-alpha-D-glucosamine <=> Undecaprenyl-diphospho-N-acetylmuramoyl-(N-acetylglucosamine)-L-alanyl-gamma-D-glutamyl-L-lysyl-D-alanyl-D-alanine + UDP (R05662, EC 2.4.1.227). Catalysed by UDP-N-acetylglucosamine--N-acetylmuramyl-(pentapeptide) pyrophosphoryl-undecaprenol N-acetylglucosamine transferase: murG (K0O62_17665).
* Undecaprenyl-diphospho-N-acetylmuramoyl-(N-acetylglucosamine)-L-alanyl-gamma-D-glutamyl-L-lysyl-D-alanyl-D-alanine => Undecaprenyl-diphospho-N-acetylmuramoyl-(N-acetylglucosamine)-L-alanyl-D-isoglutaminyl-L-lysyl-D-alanyl-D-alanine. ATP + Undecaprenyl-diphospho-N-acetylmuramoyl-(N-acetylglucosamine)-L-alanyl-gamma-D-glutamyl-L-lysyl-D-alanyl-D-alanine + Ammonia <=> ADP + Orthophosphate + Undecaprenyl-diphospho-N-acetylmuramoyl-(N-acetylglucosamine)-L-alanyl-D-isoglutaminyl-L-lysyl-D-alanyl-D-alanine (R05030, EC 6.3.5.13). Catalysed by lipid II isoglutaminyl synthase (glutamine-hydrolysing): K0O62_26905; lipid II isoglutaminyl synthase (glutamine-hydrolysing): K0O62_26900.
* UDP-N-acetylmuramoyl-L-alanyl-D-glutamate => UDP-N-acetylmuramoyl-L-alanyl-gamma-D-glutamyl-meso-2,6-diaminopimelate. ATP + UDP-N-acetylmuramoyl-L-alanyl-D-glutamate + meso-2,6-Diaminoheptanedioate <=> ADP + Orthophosphate + UDP-N-acetylmuramoyl-L-alanyl-gamma-D-glutamyl-meso-2,6-diaminopimelate (R02788, EC 6.3.2.13). Catalysed by UDP-N-acetylmuramoyl-L-alanyl-D-glutamate--2,6-diaminopimelate ligase: K0O62_17685.
* UDP-N-acetylmuramoyl-L-alanyl-gamma-D-glutamyl-meso-2,6-diaminopimelate + D-Alanyl-D-alanine => UDP-N-acetylmuramoyl-L-alanyl-D-glutamyl-6-carboxy-L-lysyl-D-alanyl-D-alanine. ATP + UDP-N-acetylmuramoyl-L-alanyl-gamma-D-glutamyl-meso-2,6-diaminopimelate + D-Alanyl-D-alanine <=> ADP + Orthophosphate + UDP-N-acetylmuramoyl-L-alanyl-D-glutamyl-6-carboxy-L-lysyl-D-alanyl-D-alanine (R04617, EC 6.3.2.10). Catalysed by UDP-N-acetylmuramoyl-tripeptide--D-alanyl-D-alanine ligase: K0O62_17680.
* UDP-N-acetylmuramoyl-L-alanyl-D-glutamyl-6-carboxy-L-lysyl-D-alanyl-D-alanine + di-trans,poly-cis-Undecaprenyl phosphate => Undecaprenyl-diphospho-N-acetylmuramoyl-L-alanyl-D-glutamyl-meso-2,6-diaminopimeloyl-D-alanyl-D-alanine. UDP-N-acetylmuramoyl-L-alanyl-D-glutamyl-6-carboxy-L-lysyl-D-alanyl-D-alanine + di-trans,poly-cis-Undecaprenyl phosphate <=> UMP + Undecaprenyl-diphospho-N-acetylmuramoyl-L-alanyl-D-glutamyl-meso-2,6-diaminopimeloyl-D-alanyl-D-alanine (R05630, EC 2.7.8.13). Catalysed by phospho-N-acetylmuramoyl-pentapeptide-transferase: mraY.
* Undecaprenyl-diphospho-N-acetylmuramoyl-L-alanyl-D-glutamyl-meso-2,6-diaminopimeloyl-D-alanyl-D-alanine => Undecaprenyl-diphospho-N-acetylmuramoyl-(N-acetylglucosamine)-L-alanyl-D-glutamyl-meso-2,6-diaminopimeloyl-D-alanyl-D-alanine. Undecaprenyl-diphospho-N-acetylmuramoyl-L-alanyl-D-glutamyl-meso-2,6-diaminopimeloyl-D-alanyl-D-alanine + UDP-N-acetyl-alpha-D-glucosamine <=> Undecaprenyl-diphospho-N-acetylmuramoyl-(N-acetylglucosamine)-L-alanyl-D-glutamyl-meso-2,6-diaminopimeloyl-D-alanyl-D-alanine + UDP (R05032, EC 2.4.1.227). Catalysed by UDP-N-acetylglucosamine--N-acetylmuramyl-(pentapeptide) pyrophosphoryl-undecaprenol N-acetylglucosamine transferase: murG.
* UDP-N-acetyl-alpha-D-muramoyl-L-alanyl-L-glutamate => UDP-N-acetylmuramoyl-L-alanyl-D-glutamate. ATP + UDP-N-acetyl-alpha-D-muramoyl-L-alanyl-L-glutamate + H2O <=> AMP + Diphosphate + UDP-N-acetylmuramoyl-L-alanyl-D-glutamate (R12271, EC 5.1.1.23). Catalysed by UDP-N-acetyl-alpha-D-muramoyl-L-alanyl-L-glutamate epimerase: K0O62_13460.
* UDP-N-acetyl-3-(1-carboxyvinyl)-D-glucosamine => UDP-N-acetylmuramate. UDP-N-acetylmuramate + NADP+ <=> UDP-N-acetyl-3-(1-carboxyvinyl)-D-glucosamine + NADPH + H+ (R03192, EC 1.3.1.98). Catalysed by UDP-N-acetylmuramate dehydrogenase: K0O62_04225.
* D-Alanine <=> D-Alanyl-D-alanine. ATP + 2 D-Alanine <=> ADP + Orthophosphate + D-Alanyl-D-alanine (R01150, EC 6.3.2.4). Catalysed by D-alanine-D-alanine ligase: K0O62_10760.
* di-trans,poly-cis-Undecaprenyl diphosphate => di-trans,poly-cis-Undecaprenyl phosphate. di-trans,poly-cis-Undecaprenyl diphosphate + H2O <=> di-trans,poly-cis-Undecaprenyl phosphate + Orthophosphate (R05627, EC 3.6.1.27). Catalysed by undecaprenyl-diphosphatase: K0O62_14300.

## Other genes on the map
* ftsW (K0O62_17670): putative lipid II flippase FtsW [K03588; EC 2.4.99.28]
* K0O62_28485: FtsW/RodA/SpoVE family cell cycle protein [K03588; EC 2.4.99.28]
* K0O62_17690: penicillin-binding protein 2 [K03587; EC 3.4.16.4]
* pbpA (K0O62_28490): D,D-transpeptidase PbpA [K05364]
* K0O62_07345: D-alanyl-D-alanine carboxypeptidase [K07258; EC 3.4.16.4]
* K0O62_11035: serine hydrolase [K07258; EC 3.4.16.4]
* K0O62_11040: D-alanyl-D-alanine carboxypeptidase [K07258; EC 3.4.16.4]
* dacB (K0O62_26340): D-alanyl-D-alanine carboxypeptidase/D-alanyl-D-alanine-endopeptidase [K07259; EC 3.4.16.4, 3.4.21.-]
* K0O62_08175: M15 family metallopeptidase [K07260; EC 3.4.17.14]
